Urate degradation in Planktothrix agardhii NIVA-CYA 126/8

Class: Purine metabolism. Proteins placed by automatic annotation (unreviewed entries).

Sub-pathway: (S)-allantoin from urate
Step 3 of 3: 2-oxo-4-hydroxy-4-carboxy-5-ureidoimidazoline decarboxylase (EC 4.1.1.97). Genes: A19Y_0541 (A0A073CBN8)
  5-hydroxy-2-oxo-4-ureido-2,5-dihydro-1H-imidazole-5-carboxylate + H(+) = (S)-allantoin + CO2 [RHEA:26301]
